Organism: Spirodela polyrhiza
Source: MapMan bin assignment (MapMan store resource 545)

Subunit alpha (1):
yp_006280950.1

Subunit beta (3):
spipo18g0029400, spipo8g0060300, spipo19g0025000

Subunit gamma (1):
spipo6g0016700

Subunit delta_ (1):
spipo30g0002500

Subunit epsilon (1):
spipo10g0011500

MapMan bin: Cellular respiration > oxidative phosphorylation > ATP synthase complex > peripheral MF1 subcomplex
Identifier: 2.4.6.2
Parent bin: Cellular respiration > oxidative phosphorylation > ATP synthase complex
Child terms with annotated genes: Cellular respiration > oxidative phosphorylation > ATP synthase complex > peripheral MF1 subcomplex > subunit alpha (1); Cellular respiration > oxidative phosphorylation > ATP synthase complex > peripheral MF1 subcomplex > subunit beta (3); Cellular respiration > oxidative phosphorylation > ATP synthase complex > peripheral MF1 subcomplex > subunit gamma (1); Cellular respiration > oxidative phosphorylation > ATP synthase complex > peripheral MF1 subcomplex > subunit delta_ (1); Cellular respiration > oxidative phosphorylation > ATP synthase complex > peripheral MF1 subcomplex > subunit epsilon (1)
